A KEGG organism pathway
Organism: Mycolicibacterium thermoresistibile (Prokaryotes > Bacteria > Actinomycetota > Mycolicibacterium)
The steps and any description are KEGG's general ones. This genome's genes are matched to them by orthology.

Reactions:
L-Glutamate => gamma-L-Glutamyl-L-cysteine. ATP + L-Glutamate + L-Cysteine <=> ADP + Orthophosphate + gamma-L-Glutamyl-L-cysteine (R00894, EC 6.3.2.2). Catalysed by glutamate---cysteine ligase: gshA (4412656_04309); glutamate---cysteine ligase / carboxylate-amine ligase: ybdK (4412656_00517).
5-Oxoproline => L-Glutamate. ATP + 5-Oxoproline + 2 H2O <=> ADP + Orthophosphate + L-Glutamate (R00251, EC 3.5.2.9). Catalysed by 5-oxoprolinase (ATP-hydrolysing) subunit A: 4412656_04108.
Glutathione => Glutathione disulfide. Hydrogen peroxide + 2 Glutathione <=> Glutathione disulfide + 2 H2O (R00274, EC 1.11.1.9). Catalysed by glutathione peroxidase: bsaA (4412656_03962).
Glutathione => Cys-Gly + L-Glutamate. Glutathione + H2O <=> Cys-Gly + L-Glutamate (R00494, EC 3.4.19.13). Catalysed by gamma-glutamyltranspeptidase / glutathione hydrolase: ggt (4412656_02555).
Cys-Gly => Glycine + L-Cysteine. Cys-Gly + H2O <=> L-Cysteine + Glycine (R00899, EC 3.4.11.1, 3.4.11.2). Catalysed by leucyl aminopeptidase: pepA (4412656_01826); aminopeptidase N: pepN (4412656_02883).
Glutathione + L-Amino acid => (5-L-Glutamyl)-L-amino acid + Cys-Gly. Glutathione + L-Amino acid <=> Cys-Gly + (5-L-Glutamyl)-L-amino acid (R01262, EC 2.3.2.2). Catalysed by gamma-glutamyltranspeptidase / glutathione hydrolase: ggt.
R-S-Glutathione => R-S-Cysteinylglycine + L-Glutamate. R-S-Glutathione + H2O <=> R-S-Cysteinylglycine + L-Glutamate (R03916, EC 2.3.2.2). Catalysed by gamma-glutamyltranspeptidase / glutathione hydrolase: ggt.
R-S-Cysteinylglycine => S-Substituted L-cysteine + Glycine. R-S-Cysteinylglycine + H2O <=> S-Substituted L-cysteine + Glycine (R04951, EC 3.4.11.1, 3.4.11.2). Catalysed by leucyl aminopeptidase: pepA; aminopeptidase N: pepN.
NADP+ => NADPH. Isocitrate + NADP+ <=> 2-Oxoglutarate + CO2 + NADPH + H+ (R00267, EC 1.1.1.42). Catalysed by isocitrate dehydrogenase: icd2 (4412656_01098).
NADP+ => NADPH. 6-Phospho-D-gluconate + NADP+ <=> D-Ribulose 5-phosphate + CO2 + NADPH + H+ (R01528, EC 1.1.1.44). Catalysed by 6-phosphogluconate dehydrogenase: gnd (4412656_00003), gnd2 (4412656_01046), yqjI (4412656_02259).
NADP+ => NADPH. beta-D-Glucose 6-phosphate + NADP+ <=> D-Glucono-1,5-lactone 6-phosphate + NADPH + H+ (R02736, EC 1.1.1.363, 1.1.1.49). Catalysed by glucose-6-phosphate 1-dehydrogenase: zwf (4412656_02517).
Putrescine => Spermidine. S-Adenosylmethioninamine + Putrescine <=> 5'-Methylthioadenosine + Spermidine (R01920, EC 2.5.1.16). Catalysed by spermidine synthase: speE (4412656_01532).
Cadaverine => Aminopropylcadaverine. S-Adenosylmethioninamine + Cadaverine <=> 5'-Methylthioadenosine + Aminopropylcadaverine (R08359, EC 2.5.1.16). Catalysed by spermidine synthase: speE.

Compounds on the reference map, across all species:
NADPH; NADP+; Acetyl-CoA; L-Glutamate; Glycine; Glutathione; Ascorbate; L-Ornithine; L-Cysteine; Glutathione disulfide; Putrescine; L-Amino acid; Spermidine; gamma-L-Glutamyl-L-cysteine; Spermine; RX; Cys-Gly; Cadaverine; 5-Oxoproline; Trypanothione; R-S-Glutathione; Trypanothione disulfide; Bis-gamma-glutamylcystine; (5-L-Glutamyl)-L-amino acid; Dehydroascorbate; S-Substituted L-cysteine; S-Substituted N-acetyl-L-cysteine; R-S-Cysteinylglycine; Glutathionylspermidine; Glutathionylspermine; Bis(glutathionyl)spermine; Bis(glutathionyl)spermine disulfide; Aminopropylcadaverine; Glutathionylaminopropylcadaverine; Homotrypanothione; Homotrypanothione disulfide; Tryparedoxin; Tryparedoxin disulfide

Name of this pathway: Glutathione metabolism - Mycolicibacterium thermoresistibile
KEGG pathway mthn00480
Class: Metabolism > Metabolism of other amino acids

Related pathways:
Arginine biosynthesis; Alanine, aspartate and glutamate metabolism; Cysteine and methionine metabolism; Taurine and hypotaurine metabolism; Cyanoamino acid metabolism
